Acetyl-CoA biosynthesis in [Clostridium] ultunense Esp

Class: Metabolic intermediate biosynthesis. Proteins placed by automatic annotation (unreviewed entries).

Sub-pathway: acetyl-CoA from acetate
Step 1 of 2: acetate kinase (EC 2.7.2.1). Genes: ackA (CUESP1_1616, M1Z6I5)
  acetate + ATP = acetyl phosphate + ADP [RHEA:11352]
